Organism: Aspergillus ochraceoroseus. Proteins placed by automatic annotation (unreviewed entries).

Sub-pathway: L-tryptophan from chorismate
Step 4 of 5: indole-3-glycerol-phosphate synthase (EC 4.1.1.48); phosphoribosylanthranilate isomerase (EC 5.3.1.24); anthranilate synthase (EC 4.1.3.27). Genes: AOCH_004738 (A0A0F8U5S5)
  1-(2-carboxyphenylamino)-1-deoxy-D-ribulose 5-phosphate + H(+) = (1S,2R)-1-C-(indol-3-yl)glycerol 3-phosphate + CO2 + H2O [RHEA:23476]
  N-(5-phospho-beta-D-ribosyl)anthranilate = 1-(2-carboxyphenylamino)-1-deoxy-D-ribulose 5-phosphate [RHEA:21540]
  chorismate + L-glutamine = anthranilate + pyruvate + L-glutamate + H(+) [RHEA:21732]
Step 5 of 5: tryptophan synthase (EC 4.2.1.20). Genes: AOCH_007446 (A0A0F8W216)
  (1S,2R)-1-C-(indol-3-yl)glycerol 3-phosphate + L-serine = D-glyceraldehyde 3-phosphate + L-tryptophan + H2O [RHEA:10532]

Not placed at a step:
Other members. Genes: AOCH_002937 (A0A0F8WZN6)

Pathway: L-tryptophan biosynthesis (amino-acid biosynthesis) in Aspergillus ochraceoroseus.
